S-adenosylmethioninamine biosynthesis in Nitrosococcus watsonii C-113

Class: Amine and polyamine biosynthesis. Proteins placed by automatic annotation (unreviewed entries).

Sub-pathway: S-adenosylmethioninamine from S-adenosyl-L-methionine
Step 1 of 1: adenosylmethionine decarboxylase (EC 4.1.1.50). Genes: speD (Nwat_0819, D8K474)
  S-adenosyl-L-methionine + H(+) = S-adenosyl 3-(methylsulfanyl)propylamine + CO2 [RHEA:15981]
